# Valine, leucine and isoleucine degradation - Eubacterium limosum
KEGG pathway elim00280
Organism: Eubacterium limosum (Prokaryotes > Bacteria > Clostridia > Eubacterium)
Genes are placed on KEGG's reference pathway by orthology. The organism may not use every step.
Class: Metabolism > Amino acid metabolism

## Reactions
L-Leucine <=> 4-Methyl-2-oxopentanoate. L-Leucine + 2-Oxoglutarate <=> 4-Methyl-2-oxopentanoate + L-Glutamate (R01090, EC 2.6.1.42). Catalysed by branched-chain amino acid aminotransferase: B2M23_04105.
Enzyme N6-(dihydrolipoyl)lysine => Enzyme N6-(lipoyl)lysine. Enzyme N6-(dihydrolipoyl)lysine + NAD+ <=> Enzyme N6-(lipoyl)lysine + NADH + H+ (R07618, EC 1.8.1.4). Catalysed by dihydrolipoyl dehydrogenase: B2M23_04870, B2M23_13215.
L-Leucine <=> 4-Methyl-2-oxopentanoate. L-Leucine + H2O + NAD+ <=> 4-Methyl-2-oxopentanoate + Ammonia + NADH + H+ (R01088, EC 1.4.1.9). Catalysed by leucine dehydrogenase: B2M23_09100.
(S)-2-Methylbutanoyl-CoA => 2-Methylbut-2-enoyl-CoA. (S)-2-Methylbutanoyl-CoA + Acceptor <=> 2-Methylbut-2-enoyl-CoA + Reduced acceptor (R03172, EC 1.3.8.1). Catalysed by butyryl-CoA dehydrogenase: B2M23_01180, B2M23_04595, B2M23_07600.
Acetyl-CoA <=> Acetoacetyl-CoA. 2 Acetyl-CoA <=> CoA + Acetoacetyl-CoA (R00238, EC 2.3.1.9). Catalysed by acetyl-CoA C-acetyltransferase: B2M23_01195.
2-Methylpropanoyl-CoA => 2-Methylprop-2-enoyl-CoA. 2-Methylpropanoyl-CoA + Acceptor <=> 2-Methylprop-2-enoyl-CoA + Reduced acceptor (R02661, EC 1.3.8.1). Catalysed by butyryl-CoA dehydrogenase: B2M23_01180, B2M23_04595, B2M23_07600.
L-Valine <=> 3-Methyl-2-oxobutanoic acid. L-Valine + 2-Oxoglutarate <=> 3-Methyl-2-oxobutanoic acid + L-Glutamate (R01214, EC 2.6.1.42). Catalysed by branched-chain amino acid aminotransferase: B2M23_04105.
L-Valine <=> 3-Methyl-2-oxobutanoic acid. L-Valine + H2O + NAD+ <=> 3-Methyl-2-oxobutanoic acid + Ammonia + NADH + H+ (R01434, EC 1.4.1.9). Catalysed by leucine dehydrogenase: B2M23_09100.
L-Isoleucine <=> (S)-3-Methyl-2-oxopentanoic acid. L-Isoleucine + 2-Oxoglutarate <=> (S)-3-Methyl-2-oxopentanoic acid + L-Glutamate (R02199, EC 2.6.1.42). Catalysed by branched-chain amino acid aminotransferase: B2M23_04105.
